Pathway: Amino sugar and nucleotide sugar metabolism - Mycobacterium mantenii
KEGG pathway mman00520
Organism: Mycobacterium mantenii (Prokaryotes > Bacteria > Actinomycetota > Mycobacterium)
Genes are placed on KEGG's reference pathway by orthology. The organism may not use every step.
Class: Metabolism > Glycan biosynthesis and metabolism

UDP-MurNAc biosynthesis, Fru-6P => UDP-MurNAc (module M00995, complete in this genome)
Step 1: D-Fructose 6-phosphate => D-Glucosamine 6-phosphate. L-Glutamine + D-Fructose 6-phosphate <=> L-Glutamate + D-Glucosamine 6-phosphate (R00768, EC 2.6.1.16). Catalysed by glutamine---fructose-6-phosphate transaminase (isomerizing): glmS (MMAN_30800).
Step 2: D-Glucosamine 6-phosphate <=> alpha-D-Glucosamine 1-phosphate. alpha-D-Glucosamine 1-phosphate <=> D-Glucosamine 6-phosphate (R02060, EC 5.4.2.10). Catalysed by phosphoglucosamine mutase: glmM (MMAN_30870).
Step 3: alpha-D-Glucosamine 1-phosphate => N-Acetyl-alpha-D-glucosamine 1-phosphate. Acetyl-CoA + alpha-D-Glucosamine 1-phosphate <=> CoA + N-Acetyl-alpha-D-glucosamine 1-phosphate (R05332, EC 2.3.1.157). Catalysed by bifunctional UDP-N-acetylglucosamine pyrophosphorylase / glucosamine-1-phosphate N-acetyltransferase: glmU (MMAN_53760).
Step 4: N-Acetyl-alpha-D-glucosamine 1-phosphate => UDP-N-acetyl-alpha-D-glucosamine. UTP + N-Acetyl-alpha-D-glucosamine 1-phosphate <=> Diphosphate + UDP-N-acetyl-alpha-D-glucosamine (R00416, EC 2.7.7.23). Catalysed by bifunctional UDP-N-acetylglucosamine pyrophosphorylase / glucosamine-1-phosphate N-acetyltransferase: glmU.
Step 5: UDP-N-acetyl-alpha-D-glucosamine => UDP-N-acetyl-3-(1-carboxyvinyl)-D-glucosamine. Phosphoenolpyruvate + UDP-N-acetyl-alpha-D-glucosamine <=> UDP-N-acetyl-3-(1-carboxyvinyl)-D-glucosamine + Orthophosphate (R00660, EC 2.5.1.7). Catalysed by UDP-N-acetylglucosamine 1-carboxyvinyltransferase: murA (MMAN_25770).
Step 6: UDP-N-acetyl-3-(1-carboxyvinyl)-D-glucosamine => UDP-N-acetylmuramate. UDP-N-acetylmuramate + NAD+ <=> UDP-N-acetyl-3-(1-carboxyvinyl)-D-glucosamine + NADH + H+ (R03191, EC 1.3.1.98). Catalysed by UDP-N-acetylmuramate dehydrogenase: murB (MMAN_33860). Alternatively: UDP-N-acetylmuramate + NADP+ <=> UDP-N-acetyl-3-(1-carboxyvinyl)-D-glucosamine + NADPH + H+ (R03192, EC 1.3.1.98). Catalysed by UDP-N-acetylmuramate dehydrogenase: murB.

UDP-Glc biosynthesis, Glc => UDP-Glc (module M00549, complete in this genome)
Step 1: alpha-D-Glucose => alpha-D-Glucose 6-phosphate. ATP + alpha-D-Glucose <=> ADP + alpha-D-Glucose 6-phosphate (R01786, EC 2.7.1.2). Catalysed by glucokinase: MMAN_32240. Alternatively: Polyphosphate + alpha-D-Glucose <=> Polyphosphate + alpha-D-Glucose 6-phosphate (R02189, EC 2.7.1.63). Catalysed by polyphosphate glucokinase: ppgK (MMAN_03760).
Step 2: alpha-D-Glucose 6-phosphate <=> D-Glucose 1-phosphate. D-Glucose 1-phosphate <=> alpha-D-Glucose 6-phosphate (R00959, EC 5.4.2.2). Catalysed by phosphoglucomutase: pgmA (MMAN_57190).
Step 3: D-Glucose 1-phosphate <=> UDP-glucose. UTP + D-Glucose 1-phosphate <=> Diphosphate + UDP-glucose (R00289, EC 2.7.7.9). Catalysed by UTP--glucose-1-phosphate uridylyltransferase: galU (MMAN_53080).

GDP-Man biosynthesis, Fru-6P => GDP-Man (module M01000, complete in this genome)
Step 1: D-Fructose 6-phosphate <=> D-Mannose 6-phosphate. D-Mannose 6-phosphate <=> D-Fructose 6-phosphate (R00772, EC 5.3.1.8). Catalysed by mannose-6-phosphate isomerase: manA (MMAN_28810).
Step 2: D-Mannose 6-phosphate <=> D-Mannose 1-phosphate (R01818, EC 5.4.2.8). Catalysed by phosphomannomutase: manB (MMAN_28830), pmmB (MMAN_29610).
Step 3: D-Mannose 1-phosphate <=> GDP-mannose. GTP + D-Mannose 1-phosphate <=> Diphosphate + GDP-mannose (R00885, EC 2.7.7.13). Catalysed by mannose-1-phosphate guanylyltransferase: rmlA2 (MMAN_28920).

UDP-Gal biosynthesis, Gal => UDP-Gal (module M00554, complete in this genome)
Step 1: alpha-D-Galactose => alpha-D-Galactose 1-phosphate. ATP + alpha-D-Galactose <=> ADP + alpha-D-Galactose 1-phosphate (R01092, EC 2.7.1.6). Catalysed by galactokinase: galK (MMAN_32650).
Step 2: alpha-D-Galactose 1-phosphate <=> UDP-alpha-D-galactose. UDP-glucose + alpha-D-Galactose 1-phosphate <=> D-Glucose 1-phosphate + UDP-alpha-D-galactose (R00955, EC 2.7.7.12). Catalysed by UDPglucose--hexose-1-phosphate uridylyltransferase: galT (MMAN_32660).

UDP-GlcA/GalA biosynthesis, UDP-Glc => UDP-GlcA => UDP-GalA (module M00999, complete in this genome)
Step 1: UDP-glucose => UDP-glucuronate. UDP-glucose + H2O + 2 NAD+ <=> UDP-glucuronate + 2 NADH + 2 H+ (R00286, EC 1.1.1.22). Catalysed by UDPglucose 6-dehydrogenase: udgA (MMAN_35490).
Step 2: UDP-glucuronate <=> UDP-D-galacturonate (R01385, EC 5.1.3.6). Catalysed by UDP-glucuronate 4-epimerase: MMAN_50870.

UDP-Galf biosynthesis, UDP-Glc => UDP-Galf (module M01004, complete in this genome)
Step 1: UDP-glucose <=> UDP-alpha-D-galactose (R00291, EC 5.1.3.2). Catalysed by UDP-glucose 4-epimerase: MMAN_01880, MMAN_33660, galE1 (MMAN_47250).
Step 2: UDP-alpha-D-galactose <=> UDP-alpha-D-galactofuranose (R00505, EC 5.4.99.9). Catalysed by UDP-galactopyranose mutase: glf (MMAN_44610).

Further reactions
N-Acetyl-D-glucosamine 6-phosphate => D-Glucosamine 6-phosphate. N-Acetyl-D-glucosamine 6-phosphate + H2O <=> D-Glucosamine 6-phosphate + Acetate (R02059, EC 3.5.1.25). Catalysed by N-acetylglucosamine-6-phosphate deacetylase: nagA (MMAN_29840).
Chitobiose => N-Acetyl-D-glucosamine. Chitobiose + H2O <=> 2 N-Acetyl-D-glucosamine (R00022, EC 3.2.1.52). Catalysed by beta-N-acetylhexosaminidase: lpqI (MMAN_36490).
N-Acetylmuramic acid 6-phosphate <=> N-Acetyl-D-glucosamine 6-phosphate. (R)-Lactate + N-Acetyl-D-glucosamine 6-phosphate <=> N-Acetylmuramic acid 6-phosphate + H2O (R08555, EC 4.2.1.126). Catalysed by N-acetylmuramic acid 6-phosphate etherase: MMAN_56790.
alpha-D-Glucose 6-phosphate <=> beta-D-Fructose 6-phosphate (R02740, EC 5.3.1.9). Catalysed by glucose-6-phosphate isomerase: pgi (MMAN_52750).
alpha-D-Glucose 6-phosphate <=> D-Fructose 6-phosphate (R13199, EC 5.3.1.9). Catalysed by glucose-6-phosphate isomerase: pgi.
D-Glucose 1-phosphate <=> ADP-glucose. ATP + D-Glucose 1-phosphate <=> Diphosphate + ADP-glucose (R00948, EC 2.7.7.27). Catalysed by glucose-1-phosphate adenylyltransferase: glgC (MMAN_27370).
D-Glucose 1-phosphate => dTDP-glucose. dTTP + D-Glucose 1-phosphate <=> Diphosphate + dTDP-glucose (R02328, EC 2.7.7.24). Catalysed by glucose-1-phosphate thymidylyltransferase: rmlA (MMAN_35440).
UDP-L-arabinose <=> UDP-L-arabinofuranose (R09009, EC 5.4.99.9). Catalysed by UDP-galactopyranose mutase: glf.
D-Fructose => D-Fructose 6-phosphate. ATP + D-Fructose <=> ADP + D-Fructose 6-phosphate (R00760, EC 2.7.1.4). Catalysed by fructokinase: MMAN_52600.

Modules complete in this genome
UDP-Glc biosynthesis, Glc => UDP-Glc (M00549)
UDP-Gal biosynthesis, Gal => UDP-Gal (M00554)
UDP-GlcNAc biosynthesis, prokaryotes, Fru-6P => UDP-GlcNAc (M00909)
UDP-MurNAc biosynthesis, Fru-6P => UDP-MurNAc (M00995)
UDP-GlcA/GalA biosynthesis, UDP-Glc => UDP-GlcA => UDP-GalA (M00999)
UDP-Galf biosynthesis, UDP-Glc => UDP-Galf (M01004)
GDP-Man biosynthesis, Fru-6P => GDP-Man (M01000)
